(3E)-4,8-dimethylnona-1,3,7-triene biosynthesis I

Organism: Aquilegia coerulea
Source: AcoeruleaCyc enzyme list, placed on PMN pathways by enzyme name (computationally predicted pathway/genome database)

Identifier: PWY-5434
Synonyms: nerolidol biosynthesis; 4,8-dimethyl-1,3(E),7-nonatriene biosynthesis; DMNT biosynthesis
Pathway class: (3E)-4,8-dimethylnona-1,3,7-triene biosynthesis
Linked pathways: (2E,6E)-farnesyl diphosphate -> trans, trans-farnesyl diphosphate biosynthesis
Evidence in the reference record: experimental
References: PMID 12481088, 10805454, 16580034, 10482672, 11607499, 15796607

Summary (from the reference record of this pathway):
General Background The two acyclic homoterpenes (3E)-4,8-dimethylnona-1,3,7-triene (DMNT) and 4,8,12-trimethyl-1,3,7,11-tridecatetraene (TMTT) are widespread constituents of flower fragrances. These homoterpenes are released from the foliage of many plant species following herbivore damage. These compounds are part of the arsenal used in plant tritrophic 'indirect defense', which uses the volatile compounds to attract predators of the herbivores and help them locate their prey so that they do less damage to the host plants [PMID 10517823, 16723271]. It has been suggested that DMNT might be stored as a β-glucoside of its sesquiterpenoid precursor (3S,6E)-nerolidol and is cleaved by a β-glucosidase contained in the regurgitant of the feeding insect. DMNT would then be generated by an oxidative degradation as exemplified in this pathway. Synthesis of sesquiterpenes occurs in the cytosol, however, several studies have shown that the isoprene units of DMNT originate both from the cytosolic mevalonate pathway I and the plastidic methylerythritol phosphate pathway [PMID 15796607, 16580034]. About This Pathway The FPP isoprenoid precursor to this pathway is first acted on by a terpene synthase to form nerolidol. Two different enantiomers may be formed. Different plant species have been observed to contain one or both of these enantiomers (see refs in ) and plant enzymes that produce both the R-enantiomer [PMID 12481088] and the S-enantiomer [PMID 10805454, 10482672] have been experimentally identified. The next step in the pathway is an oxidative degradation. This was long hypothesized to occur through the activity of a cytochrome p450 monooxygenase, but experimental proof was lacking until an Arabidopsis p450 enzyme, CYP82G1, was discovered that can catalyze the formation of DMNT from (3S,6E)-nerolidol when expressed in yeast [PMID 21088219]. CYP82G1 is unlikely to perform this function in planta because Arabidopsis thaliana col does not appear to have a nerolidol synthase. However, several potential orthologs of this enzyme in DMNT-producing species may be good candidates to test for DMNT synthase activty. For example, poplar produces DMNT [PMID 14756770] and has a member of the CYP82 family of enzymes, CYP82L2 with 53% amino acid identity to CYP82G1[PMID 21088219]. Although CYP82G1 acted on the (3S,6E)-nerolidol and a number of other plant species, such as Phaseolus lunatus (lima bean), exclusively act on the S-enantiomer, a broad survey of plants revealed that there are examples of species where both enantiomers can be used. And a direct test revealed that the R-enantiomer can be taken up and used by maize to produce DMNT [PMID 12481088]. Although there is now firm evidence that a cytochrome p450 enzyme can catalyze the formation of DMNT the exact mechanism of enzyme action is still being investigated. For instance, it is possible that CYP82G1 may promote the direct transformation of (3S,6E)-nerolidol to DMNT with the concomittant release of but-1-en-3-one as depicted in this pathway diagram. However, this reaction is labeled a "hypothetical" because this has not been experimentally verified. Interestingly, the formation of but-1-en-3-one has not been detected in reactions using an analogous compound TMTT when CYP82G1 is expressed in yeast (see TMTT biosynthesis)[PMID 21088219]. The authors state that but-1-en-3-one may not be detected because of its high chemical reactivity. However, it is also possible that a two-step conversion may occur that includes the formation of intermediate C-13 compound (E)-geranylacetone. This compound has been detected to exist in numerous plant species such as apple and Eucalyptus falcata [PMID 20860027, 20658674]. Several researchers have examined this (3S,6E)-nerolidol to DMNT chemical conversion in different plants ( and see refs in [PMID 21088219]), but further work will be required to clarify the exact manner in which the final step of this pathway is executed.

Reactions in order:
1. (2E,6E)-farnesyl diphosphate + H2O => (3S,6E)-nerolidol + diphosphate (EC 4.2.3.48; RXN-8616)
   enzyme: (3S)-nerolidol synthase, encoded by Aqcoe1G313700, Aqcoe1G371700, Aqcoe1G372000, Aqcoe3G178100, Aqcoe1G371800
2. H+ + (3S,6E)-nerolidol + NADPH + dioxygen => (3E)-4,8-dimethylnona-1,3,7-triene + but-1-en-3-one + NADP+ + 2 H2O (EC 1.14.13; RXN-11911)
   no enzyme is linked to this step in the database
3. (2E,6E)-farnesyl diphosphate + H2O => (3R,6E)-nerolidol + diphosphate (EC 4.2.3.49; RXN-11575)
   no enzyme is linked to this step in the database
4. H+ + (3R,6E)-nerolidol + NADPH + dioxygen => (3E)-4,8-dimethylnona-1,3,7-triene + but-1-en-3-one + NADP+ + 2 H2O (EC 1.14.13; RXN-8619)
   no enzyme is linked to this step in the database

Genes (5): Aqcoe1G313700, Aqcoe1G371700, Aqcoe1G372000, Aqcoe3G178100, Aqcoe1G371800
